Organism: Callosobruchus maculatus. Proteins placed by automatic annotation (unreviewed entries).

Member: molybdopterin synthase (EC 2.8.1.12). Genes: Mocs2 (CALMAC_LOCUS12679, A0A653CY22)
  2 [molybdopterin-synthase sulfur-carrier protein]-C-terminal-Gly-aminoethanethioate + cyclic pyranopterin phosphate + H2O = molybdopterin + 2 [molybdopterin-synthase sulfur-carrier protein]-C-terminal Gly-Gly + 2 H(+) [RHEA:26333]
Member: molybdopterin molybdotransferase (EC 2.10.1.1); molybdopterin adenylyltransferase (EC 2.7.7.75). Genes: CALMAC_LOCUS20033 (A0A653DSC6)
  adenylyl-molybdopterin + molybdate = Mo-molybdopterin + AMP + H(+) [RHEA:35047]
  molybdopterin + ATP + H(+) = adenylyl-molybdopterin + diphosphate [RHEA:31331]

Pathway: molybdopterin biosynthesis (cofactor biosynthesis) in Callosobruchus maculatus.
